Fatty acid beta-oxidation in Chryseobacterium koreense CCUG 49689

Class: Lipid metabolism. Proteins placed by automatic annotation (unreviewed entries).

Member: 3-hydroxyacyl-CoA dehydrogenase (EC 1.1.1.35). Genes: ACM44_01795 (A0A0J7LU67)
  a (3S)-3-hydroxyacyl-CoA + NAD(+) = a 3-oxoacyl-CoA + NADH + H(+) [RHEA:22432]
